# Prupe.1G111700 targets

Organism: Prunus persica
Source: PlantRegMap
Method: promoter motif matches that lie in conserved elements or pass the FunTFBS conservation filter

Targets with a functional binding site (FunTFBS) (23):
Prupe.1G033800, Prupe.1G094100, Prupe.1G457900, Prupe.2G182300, Prupe.3G143800, Prupe.3G143900, Prupe.3G159300, Prupe.3G183500, Prupe.3G209200, Prupe.3G231700, Prupe.4G049400, Prupe.4G058000, Prupe.4G077900, Prupe.4G158800, Prupe.5G072400, Prupe.5G080400, Prupe.6G078900, Prupe.6G113000, Prupe.6G127300, Prupe.6G140200, Prupe.6G188700, Prupe.6G196900, Prupe.8G256400

Targets with a motif in a conserved element (63):
Prupe.1G089200, Prupe.1G096600, Prupe.1G201300, Prupe.1G271100, Prupe.1G301200, Prupe.1G304700, Prupe.1G577200, Prupe.2G080400, Prupe.2G094300, Prupe.2G245800, Prupe.2G316200, Prupe.3G009900, Prupe.3G018000, Prupe.3G036600, Prupe.3G083000, Prupe.3G145000, Prupe.3G186000, Prupe.3G194500, Prupe.3G311500, Prupe.3G313000, Prupe.4G017800, Prupe.4G066000, Prupe.4G067000, Prupe.4G068000, Prupe.4G072900,
Prupe.4G075600, Prupe.4G123500, Prupe.4G221500, Prupe.4G284900, Prupe.5G081400, Prupe.5G081500, Prupe.5G179100, Prupe.5G191100, Prupe.5G201900, Prupe.5G208000, Prupe.5G223700, Prupe.5G225100, Prupe.5G226900, Prupe.5G230800, Prupe.5G234100, Prupe.5G237300, Prupe.6G023300, Prupe.6G025600, Prupe.6G029700, Prupe.6G035400, Prupe.6G042000, Prupe.6G043500, Prupe.6G144300, Prupe.6G144700, Prupe.6G332700,
Prupe.6G334400, Prupe.6G349800, Prupe.7G082400, Prupe.7G123100, Prupe.7G164100, Prupe.7G231500, Prupe.8G013100, Prupe.8G088400, Prupe.8G235700, Prupe.8G236900, Prupe.8G242200, Prupe.8G243700, Prupe.8G263100
